Pathway: Hormone signaling - Lucilia cuprina (Australian sheep blowfly)
KEGG pathway lcq04081
Organism: Lucilia cuprina (Australian sheep blowfly) (Eukaryotes > Animals > Insects > Diptera)
The steps and any description are KEGG's general ones. This genome's genes are matched to them by orthology.
Only part of this genome's gene assignments is listed here.
Class: Environmental Information Processing > Signaling molecules and interaction

Interactions and regulation (reference wiring, genes placed by orthology)
Key: -> activation, -| inhibition, => induced expression, =| repressed expression, --- binding, -+- dissociation, ..> indirect effect, -/- lost interaction, ... state change.
Galphaq group (Galphaq, Gbeta13F, Gbeta5, Ggamma30A, 111689456 [GNAQ], 111684213 [GNG12]) -> norpA/Plc21C
Urodilatin -> 111677839 [NPR1]/111687243 [NPR1]
111677839 [NPR1]/111687243 [NPR1] -> 3',5'-Cyclic GMP
3',5'-Cyclic GMP -> for/111679265 [PRKG1]/111681972 [PRKG1]
111679333 [CRHR1] -> Galphaq group; Galphai group (Galphai, Gbeta13F, Gbeta5, Ggamma30A, 111688088 [GNAO], 111684213 [GNG12]); Galphas group (Galphas, Gbeta13F, Gbeta5, Ggamma30A, 111684213 [GNG12])
Galphas group -> rut group (rut, Adcy2, Ac3, Adcy8, Ac13E)
rut group -> 3',5'-Cyclic AMP
3',5'-Cyclic AMP -> Pka-C1
Galphai group -| rut group
Dopamine -> Dop1R1; Dop2R; the complex of Dop1R1 + Dop2R
Dop2R -> Galphai group
Dop1R1 -> Galphas group
Dop1R1 -> Galphaq group
Dop1R1 --- Dop2R
Galphai group -> Nos
111675152 [IGF1] -> 111677709 [IGF1R]
Lgr1 -> Galphas group; Galphaq group
hop -> Stat92E
3',5'-Cyclic AMP -> Epac
cta group (cta, Gbeta13F, Gbeta5, Ggamma30A, 111684213 [GNG12]) -> Rho1
Mad -> Med
Src64B -> Pi3K92E/Pi3K21B

Genes
Pi3K92E (111678878): phosphatidylinositol 4,5-bisphosphate 3-kinase catalytic subunit beta isoform [K00922; EC 2.7.1.153]
Pi3K21B (111686430): phosphatidylinositol 3-kinase regulatory subunit gamma [K02649]
Dop1R1 (111681530): dopamine receptor D1 [K04144]
Dop2R (111677032): dopamine receptor D2 [K04145]
Lgr1 (111675991): thyrotropin receptor [K04249]
Pka-C1 (111680287): cAMP-dependent protein kinase catalytic subunit 1 [K04345; EC 2.7.11.11]
cta (111688751): guanine nucleotide-binding protein subunit alpha homolog [K04346]
111684213: guanine nucleotide-binding protein subunit gamma-1-like [K04347]
Epac (111681708): rap guanine nucleotide exchange factor 4 isoform X1 [K04351]
hop (111684468): tyrosine-protein kinase hopscotch [K04447; EC 2.7.10.2]
Med (111682411): mothers against decapentaplegic homolog 4 [K04501]
Rho1 (111681716): ras-like GTP-binding protein Rho1 isoform X1 [K04513]
111675091: probable insulin-like peptide 5 [K04526]
111688088: G protein alpha o subunit [K04534]
Gbeta13F (111682998): guanine nucleotide-binding protein subunit beta-1 [K04536]
Gbeta5 (111674935): guanine nucleotide-binding protein subunit beta-5 [K04539]
Ggamma30A (111679136): guanine nucleotide-binding protein subunit gamma-e [K04547]
111679333: diuretic hormone receptor [K04578]
Galphai (111685718): G protein alpha i subunit [K04630]
Galphas (111681898): guanine nucleotide-binding protein G(s) subunit alpha [K04632]
Galphaq (111680062): guanine nucleotide-binding protein G(q) subunit alpha isoform X1 [K04634]
111689456: guanine nucleotide-binding protein subunit alpha-14-like [K04634]
sax (111688799): activin receptor type-1 isoform X2 [K04675; EC 2.7.11.30]
Mad (111684009): protein mothers against dpp isoform X2 [K04676]
111677709: insulin-like receptor [K05087; EC 2.7.10.1]
111675152: insulin-like growth factor 1 [K05459]
Src64B (111677239): tyrosine-protein kinase Src64B [K05704; EC 2.7.10.2]
norpA (111675962): 1-phosphatidylinositol 4,5-bisphosphate phosphodiesterase isoform X1 [K05858; EC 3.1.4.11]
Plc21C (111683721): 1-phosphatidylinositol 4,5-bisphosphate phosphodiesterase classes I and II isoform X1 [K05858; EC 3.1.4.11]
AdipoR (111688495): adiponectin receptor [K07297]
Lkb1 (111690492): serine/threonine-protein kinase stk11 [K07298; EC 2.7.11.1]
for (111677667): cGMP-dependent protein kinase, isozyme 2 forms cD5/T2 isoform X2 [K07376; EC 2.7.11.12]
111679265: cGMP-dependent protein kinase, isozyme 1 [K07376; EC 2.7.11.12]
111681972: A-agglutinin anchorage subunit [K07376; EC 2.7.11.12]
rut (111684525): Ca(2+)/calmodulin-responsive adenylate cyclase isoform X1 [K08041; EC 4.6.1.1]
Adcy2 (111683625): adenylate cyclase type 2 [K08042; EC 4.6.1.1]
Ac3 (111674541): adenylate cyclase type 3 isoform X1 [K08043; EC 4.6.1.1]
Adcy8 (111677112): adenylyl cyclase 78C isoform X1 [K08048; EC 4.6.1.1]
Ac13E (111674878): adenylate cyclase type 9 isoform X1 [K08049; EC 4.6.1.1]
kar (111682609): monocarboxylate transporter 10 [K08187]
Stat92E (111679071): signal transducer and activator of transcription 5B [K11224]
111677839: atrial natriuretic peptide receptor 1 [K12323; EC 4.6.1.2]
111687243: atrial natriuretic peptide receptor 1 [K12323; EC 4.6.1.2]
Nos (111681704): nitric oxide synthase [K13240; EC 1.14.13.39]
tkv (111684178): bone morphogenetic protein receptor type-1B isoform X1 [K13578; EC 2.7.11.30]
